Protein lipoylation via endogenous pathway in Nocardioides albertanoniae

Class: Protein modification. Proteins placed by automatic annotation (unreviewed entries).

Sub-pathway: protein N(6)-(lipoyl)lysine from octanoyl-[acyl-carrier-protein]
Step 1 of 2: lipoyl(octanoyl) transferase (EC 2.3.1.181). Genes: lipB (FB381_1930, A0A543A620)
  octanoyl-[ACP] + L-lysyl-[protein] = N(6)-octanoyl-L-lysyl-[protein] + holo-[ACP] + H(+) [RHEA:17665]
Step 2 of 2: lipoyl synthase (EC 2.8.1.8). Genes: lipA (FB381_1929, A0A543A645)
  [[Fe-S] cluster scaffold protein carrying a second [4Fe-4S](2+) cluster] + N(6)-octanoyl-L-lysyl-[protein] + 2 oxidized [2Fe-2S]-[ferredoxin] + 2 S-adenosyl-L-methionine + 4 H(+) = [[Fe-S] cluster scaffold protein] + N(6)-[(R)-dihydrolipoyl]-L-lysyl-[protein] + 4 Fe(3+) + 2 hydrogen sulfide + 2 5'-deoxyadenosine + 2 L-methionine + 2 reduced [2Fe-2S]-[ferredoxin] [RHEA:16585]
